Organism: Lactuca sativa
Source: MapMan bin assignment (PLAZA 5.0)

Genes assigned to this bin (1):
- Lsat_1_v5_gn_5_59301

MapMan bin: RNA processing > pre-mRNA splicing > spliceosome-associated non-snRNP MOS4-associated complex (MAC) > recruitment to spliceosome > arginine methyltransferase (PRMT5/CAU1)
Identifier: 16.2.5.3.1
Parent bin: RNA processing > pre-mRNA splicing > spliceosome-associated non-snRNP MOS4-associated complex (MAC) > recruitment to spliceosome
